Monobactam biosynthesis - Glaesserella sp. 15-184
KEGG pathway gle00261
Organism: Glaesserella sp. 15-184 (Prokaryotes > Bacteria > other Gammaproteobacteria > Glaesserella)
Derived from the reference map by orthology, which does not show that the pathway is active here.
Only part of this genome's gene assignments is listed here.
Class: Metabolism > Biosynthesis of other secondary metabolites

[Reactions]
- L-Aspartate => 4-Phospho-L-aspartate. ATP + L-Aspartate <=> ADP + 4-Phospho-L-aspartate (R00480, EC 2.7.2.4). Catalysed by aspartate kinase: CJD39_02755; bifunctional aspartokinase / homoserine dehydrogenase 1: CJD39_01835.
- Pyruvate + L-Aspartate 4-semialdehyde => (2S,4S)-4-Hydroxy-2,3,4,5-tetrahydrodipicolinate. L-Aspartate 4-semialdehyde + Pyruvate <=> (2S,4S)-4-Hydroxy-2,3,4,5-tetrahydrodipicolinate + H2O (R10147, EC 4.3.3.7). Catalysed by 4-hydroxy-tetrahydrodipicolinate synthase: CJD39_03885.
- (2S,4S)-4-Hydroxy-2,3,4,5-tetrahydrodipicolinate => 2,3,4,5-Tetrahydrodipicolinate. 2,3,4,5-Tetrahydrodipicolinate + NAD+ + H2O <=> (2S,4S)-4-Hydroxy-2,3,4,5-tetrahydrodipicolinate + NADH + H+ (R04198, EC 1.17.1.8). Catalysed by 4-hydroxy-tetrahydrodipicolinate reductase: CJD39_02645.
- (2S,4S)-4-Hydroxy-2,3,4,5-tetrahydrodipicolinate => 2,3,4,5-Tetrahydrodipicolinate. 2,3,4,5-Tetrahydrodipicolinate + NADP+ + H2O <=> (2S,4S)-4-Hydroxy-2,3,4,5-tetrahydrodipicolinate + NADPH + H+ (R04199, EC 1.17.1.8). Catalysed by 4-hydroxy-tetrahydrodipicolinate reductase: CJD39_02645.

[Other genes on the map]
- asd (CJD39_10875): aspartate-semialdehyde dehydrogenase [K00133; EC 1.2.1.11]
